UMP biosynthesis via de novo pathway in Streptomyces chartreusis NRRL 3882

Class: Pyrimidine metabolism. Proteins placed by automatic annotation (unreviewed entries).

Sub-pathway: (S)-dihydroorotate from bicarbonate
Step 1 of 3: carbamoyl-phosphate synthase (glutamine-hydrolyzing) (EC 6.3.5.5); glutaminase (EC 3.5.1.2). Genes: carA (SCNRRL3882_6619, A0A2N9BIJ8)
  hydrogencarbonate + L-glutamine + 2 ATP + H2O = carbamoyl phosphate + L-glutamate + 2 ADP + phosphate + 2 H(+) [RHEA:18633]
  L-glutamine + H2O = L-glutamate + NH4(+) [RHEA:15889]
Step 1 of 3: carbamoyl-phosphate synthase (glutamine-hydrolyzing) (EC 6.3.5.5); carbamoyl-phosphate synthase (ammonia) (EC 6.3.4.16). Genes: carB_2 (SCNRRL3882_6620, A0A2N9BIJ3)
  hydrogencarbonate + L-glutamine + 2 ATP + H2O = carbamoyl phosphate + L-glutamate + 2 ADP + phosphate + 2 H(+) [RHEA:18633]
  hydrogencarbonate + NH4(+) + 2 ATP = carbamoyl phosphate + 2 ADP + phosphate + 2 H(+) [RHEA:18029]
Step 2 of 3: aspartate carbamoyltransferase (EC 2.1.3.2). Genes: pyrB (SCNRRL3882_6616, A0A2N9BIH5)
  carbamoyl phosphate + L-aspartate = N-carbamoyl-L-aspartate + phosphate + H(+) [RHEA:20013]
Step 3 of 3: dihydroorotase (EC 3.5.2.3). Genes: pyrC (SCNRRL3882_6617, A0A2N9BIJ6)
  (S)-dihydroorotate + H2O = N-carbamoyl-L-aspartate + H(+) [RHEA:24296]

Sub-pathway: orotate from (S)-dihydroorotate (quinone route)
Step 1 of 1: dihydroorotate dehydrogenase (quinone) (EC 1.3.5.2). Genes: pyrD (SCNRRL3882_6621, A0A2N9BIK0)
  (S)-dihydroorotate + a quinone = orotate + a quinol [RHEA:30187]

Sub-pathway: UMP from orotate
Step 1 of 2: orotate phosphoribosyltransferase (EC 2.4.2.10). Genes: pyrE (SCNRRL3882_3692, A0A2N9BA72)
  orotidine 5'-phosphate + diphosphate = orotate + 5-phospho-alpha-D-ribose 1-diphosphate [RHEA:10380]
Step 2 of 2: orotidine-5'-phosphate decarboxylase (EC 4.1.1.23). Genes: pyrF (SCNRRL3882_6622, A0A2N9BIJ4)
  orotidine 5'-phosphate + H(+) = UMP + CO2 [RHEA:11596]
